Pathway: Flagellar assembly - Rothia terrae
KEGG pathway rter02040
Organism: Rothia terrae (Prokaryotes > Bacteria > Actinomycetota > Rothia)
Projected from a reference pathway through KEGG orthologs, so not all of it need apply to this organism.
Class: Cellular Processes > Cell motility

[Genes]
  IDM49_10360: transporter substrate-binding domain-containing protein [K02424]
  IDM49_07355: RNA polymerase sigma factor [K03086]
